Benzoate degradation - Methanobacterium lacus
KEGG pathway mel00362
Organism: Methanobacterium lacus (Prokaryotes > Archaea > Methanobacteriota > Methanobacterium)
Projected from a reference pathway through KEGG orthologs, so not all of it need apply to this organism.
Class: Metabolism > Xenobiotics biodegradation and metabolism

Reactions:
* 2-Oxo-2,3-dihydrofuran-5-acetate => 3-Oxoadipate. 2-Oxo-2,3-dihydrofuran-5-acetate + H2O <=> 3-Oxoadipate (R02991, EC 3.1.1.24). Catalysed by 3-oxoadipate enol-lactonase: Metbo_2009.
* 2-Hydroxymuconate <=> gamma-Oxalocrotonate (R03966, EC 5.3.2.6). Catalysed by 4-oxalocrotonate tautomerase: Metbo_1026, Metbo_1630, Metbo_1530.
* 2-Carboxy-2,5-dihydro-5-oxofuran-2-acetate <=> 2-Oxo-2,3-dihydrofuran-5-acetate. 2-Carboxy-2,5-dihydro-5-oxofuran-2-acetate <=> 2-Oxo-2,3-dihydrofuran-5-acetate + CO2 (R03470, EC 4.1.1.44). Catalysed by 4-carboxymuconolactone decarboxylase: Metbo_2126.
* Acetoacetyl-CoA => Acetyl-CoA. 2 Acetyl-CoA <=> CoA + Acetoacetyl-CoA (R00238, EC 2.3.1.9). Catalysed by acetyl-CoA C-acetyltransferase: Metbo_1377.
